One subsystem of 2754726.3 (emmamglass/ProbioticsAndWomensHealth), a genome-scale metabolic model of Corynebacterium haematomassiliense: 7 reactions and 1 gene.
The model file names no subsystems; reactions are grouped by the subsystem or pathway that their identifiers have in BiGG, VMH, KEGG or MetaCyc, so a group may be only a fragment of its pathway.
The model names genes by KEGG entries, such as blag:BLTE_05860. These are probably homologs, not this organism's own genes.

1. rxn07319, EC 1.3.1.72
   Isofucosterol + NADPH + H+ ⇌ Sitosterol + NADP  (cytosol)
   Genes: blag:BLTE_05860

2. rxn11682, EC 1.3.1.72
   7-Dehydrodesmosterol + NADPH + H+ ⇌ Provitamin D3 + NADP  (cytosol)
   Genes: blag:BLTE_05860

3. lanosterol delta24-reductase, EC 1.3.1.72
   Lanosterol + NADPH + H+ ⇌ 24,25-Dihydrolanosterol + NADP  (cytosol)
   Genes: blag:BLTE_05860

4. RXN66-28, EC 1.3.1.72
   Desmosterol + NADPH + H+ ⇌ Cholesterol + NADP  (cytosol)
   Genes: blag:BLTE_05860

5. R07493, EC 1.3.1.72
   24-Methylenecholesterol + NADPH + H+ ⇌ Campesterol + NADP  (cytosol)
   Genes: blag:BLTE_05860

6. rxn03007, EC 1.3.1.72
   Zymostenol + NADP ⇌ Zymosterol + NADPH + H+  (cytosol)
   Genes: blag:BLTE_05860

7. rxn11681, EC 1.3.1.72
   14-Demethyllanosterol + NADPH + H+ ⇌ 4,4-Dimethyl-5alpha-cholesta-8-en-3beta-ol + NADP  (cytosol)
   Genes: blag:BLTE_05860

Subsystem: Steroid biosynthesis